# One carbon pool by folate - Thamnophis sirtalis (common garter snake)
KEGG pathway tsr00670
Organism: Thamnophis sirtalis (common garter snake) (Eukaryotes > Animals > Reptiles > Squamata)
Genes are placed on KEGG's reference pathway by orthology. The organism may not use every step.
Only part of this genome's gene assignments is listed here.
Class: Metabolism > Metabolism of cofactors and vitamins

C1-unit interconversion, eukaryotes (module M00141, complete in this genome):
1. Tetrahydrofolate <=> 5,10-Methylenetetrahydrofolate. 5,10-Methylenetetrahydrofolate + Glycine + H2O <=> Tetrahydrofolate + L-Serine (R00945, EC 2.1.2.1). Catalysed by glycine hydroxymethyltransferase: SHMT2 (106545241), SHMT1 (106553115).
2. 5,10-Methylenetetrahydrofolate <=> 5,10-Methenyltetrahydrofolate. 5,10-Methylenetetrahydrofolate + NADP+ <=> 5,10-Methenyltetrahydrofolate + NADPH (R01220, EC 1.5.1.5). Catalysed by methylenetetrahydrofolate dehydrogenase (NADP+) / methenyltetrahydrofolate cyclohydrolase / formyltetrahydrofolate synthetase: MTHFD1 (106542509). Alternatively: 5,10-Methylenetetrahydrofolate + NAD+ <=> 5,10-Methenyltetrahydrofolate + NADH (R01218, EC 1.5.1.15). Catalysed by methylenetetrahydrofolate dehydrogenase(NAD+) / 5,10-methenyltetrahydrofolate cyclohydrolase: MTHFD2L (106543055), MTHFD2 (106544036).
3. 5,10-Methenyltetrahydrofolate <=> 10-Formyltetrahydrofolate. 5,10-Methenyltetrahydrofolate + H2O <=> 10-Formyltetrahydrofolate + H+ (R01655, EC 3.5.4.9). Catalysed by methylenetetrahydrofolate dehydrogenase (NADP+) / methenyltetrahydrofolate cyclohydrolase / formyltetrahydrofolate synthetase: MTHFD1; methylenetetrahydrofolate dehydrogenase(NAD+) / 5,10-methenyltetrahydrofolate cyclohydrolase: MTHFD2L, MTHFD2.
4. 10-Formyltetrahydrofolate <=> Tetrahydrofolate. Tetrahydrofolate + Formate + ATP <=> ADP + Orthophosphate + 10-Formyltetrahydrofolate (R00943, EC 6.3.4.3). Catalysed by methylenetetrahydrofolate dehydrogenase (NADP+) / methenyltetrahydrofolate cyclohydrolase / formyltetrahydrofolate synthetase: MTHFD1; monofunctional C1-tetrahydrofolate synthase, mitochondrial: MTHFD1L (106552377).

Betaine biosynthesis, choline => betaine (module M00555, complete in this genome):
1. Choline => Betaine aldehyde. Choline + Acceptor <=> Betaine aldehyde + Reduced acceptor (R01025, EC 1.1.99.1). Catalysed by choline dehydrogenase: CHDH (106544408).
2. Betaine aldehyde => Betaine. Betaine aldehyde + NAD+ + H2O <=> Betaine + NADH + 2 H+ (R02565, EC 1.2.1.8). Catalysed by aldehyde dehydrogenase family 7 member A1: ALDH7A1 (106537542). Alternatively: Betaine aldehyde + NADP+ + H2O <=> Betaine + NADPH + 2 H+ (R02566, EC 1.2.1.8). Catalysed by aldehyde dehydrogenase family 7 member A1: ALDH7A1.

Betaine metabolism, animals, betaine => glycine (module M00974, complete in this genome):
1. Betaine => N,N-Dimethylglycine. Betaine + L-Homocysteine <=> N,N-Dimethylglycine + L-Methionine (R02821, EC 2.1.1.5). Catalysed by betaine-homocysteine S-methyltransferase: 106544491.
2. N,N-Dimethylglycine => Sarcosine. N,N-Dimethylglycine + Tetrahydrofolate + Electron-transferring flavoprotein <=> Sarcosine + 5,10-Methylenetetrahydrofolate + Reduced electron-transferring flavoprotein (R01565, EC 1.5.8.4). Catalysed by dimethylglycine dehydrogenase: DMGDH (106544490).
3. Sarcosine => Glycine. Sarcosine + Tetrahydrofolate + Electron-transferring flavoprotein <=> Glycine + 5,10-Methylenetetrahydrofolate + Reduced electron-transferring flavoprotein (R00611, EC 1.5.8.3). Catalysed by sarcosine dehydrogenase: SARDH (106552855).

Methionine degradation (module M00035, partly present):
1. L-Methionine => S-Adenosyl-L-methionine. Orthophosphate + Diphosphate + S-Adenosyl-L-methionine <=> ATP + L-Methionine + H2O (R00177, EC 2.5.1.6). Catalysed by S-adenosylmethionine synthetase: MAT1A (106537512), MAT2B (106544892), MAT2A (106550870).
2. S-Adenosyl-L-methionine => S-Adenosyl-L-homocysteine. S-Adenosyl-L-methionine + DNA cytosine <=> S-Adenosyl-L-homocysteine + 5-Methylcytosine in DNA (R04858, EC 2.1.1.37). Catalysed by DNA (cytosine-5)-methyltransferase 3: DNMT3A (106550083).
3. S-Adenosyl-L-homocysteine => L-Homocysteine. S-Adenosyl-L-homocysteine + H2O <=> Adenosine + L-Homocysteine (R00192, EC 3.13.2.1). Catalysed by adenosylhomocysteinase: AHCY (106538617), AHCYL1 (106540768), 106556675.
4. L-Serine + L-Homocysteine => L-Cystathionine. Reaction R01290.

Further reactions:
* L-Cystathionine => L-Cysteine. L-Cystathionine + H2O <=> L-Cysteine + Ammonia + 2-Oxobutanoate (R01001, EC 4.4.1.1). Catalysed by cystathionine gamma-lyase: CTH (106548173).
* 5-Methyltetrahydrofolate <=> Tetrahydrofolate. 5-Methyltetrahydrofolate + L-Homocysteine <=> Tetrahydrofolate + L-Methionine (R00946, EC 2.1.1.13). Catalysed by 5-methyltetrahydrofolate--homocysteine methyltransferase: MTR (106542423), 106546822.
* Tetrahydrofolate <=> 5,10-Methylenetetrahydrofolate. [Protein]-S8-aminomethyldihydrolipoyllysine + Tetrahydrofolate <=> Dihydrolipoylprotein + 5,10-Methylenetetrahydrofolate + Ammonia (R04125, EC 2.1.2.10). Catalysed by glycine cleavage system T protein (aminomethyltransferase): AMT (106541852).
* 5,10-Methylenetetrahydrofolate <=> Dihydrofolate. dUMP + 5,10-Methylenetetrahydrofolate <=> Dihydrofolate + dTMP (R02101, EC 2.1.1.45). Catalysed by thymidylate synthase: TYMS (106551937).
* Dihydrofolate <=> Tetrahydrofolate. Tetrahydrofolate + NAD+ <=> Dihydrofolate + NADH + H+ (R00936, EC 1.5.1.3). Catalysed by dihydrofolate reductase: DHFR (106538762).
* Dihydrofolate <=> Tetrahydrofolate. Tetrahydrofolate + NADP+ <=> Dihydrofolate + NADPH + H+ (R00939, EC 1.5.1.3). Catalysed by dihydrofolate reductase: DHFR.
* 5,10-Methenyltetrahydrofolate => Folinic acid. Folinic acid <=> 5,10-Methenyltetrahydrofolate + H2O (R02300, EC 2.1.2.10). Catalysed by glycine cleavage system T protein (aminomethyltransferase): AMT.
* Folinic acid => 5,10-Methenyltetrahydrofolate. ATP + Folinic acid + H+ <=> ADP + Orthophosphate + 5,10-Methenyltetrahydrofolate (R02301, EC 6.3.3.2). Catalysed by 5-formyltetrahydrofolate cyclo-ligase: MTHFS (106553845).
* 5,10-Methenyltetrahydrofolate <=> 5-Formiminotetrahydrofolate. 5-Formiminotetrahydrofolate + H+ <=> 5,10-Methenyltetrahydrofolate + Ammonia (R02302, EC 4.3.1.4). Catalysed by glutamate formiminotransferase / formiminotetrahydrofolate cyclodeaminase: FTCD (106545383).
* 5-Formiminotetrahydrofolate <=> Tetrahydrofolate. 5-Formiminotetrahydrofolate + L-Glutamate <=> Tetrahydrofolate + N-Formimino-L-glutamate (R02287, EC 2.1.2.5). Catalysed by glutamate formiminotransferase / formiminotetrahydrofolate cyclodeaminase: FTCD.
* 5,10-Methenyltetrahydrofolate => Tetrahydrofolate. 5'-Phosphoribosylglycinamide + 5,10-Methenyltetrahydrofolate + H2O <=> 5'-Phosphoribosyl-N-formylglycinamide + Tetrahydrofolate (R04326, EC 2.1.2.2). Catalysed by phosphoribosylamine--glycine ligase / phosphoribosylglycinamide formyltransferase / phosphoribosylformylglycinamidine cyclo-ligase: 106546638, 106552129.
* Folinic acid => Tetrahydrofolate. Folinic acid + L-Glutamate <=> Tetrahydrofolate + N-Formyl-L-glutamate (R03189, EC 2.1.2.5). Catalysed by glutamate formiminotransferase / formiminotetrahydrofolate cyclodeaminase: FTCD.
* 10-Formyltetrahydrofolate => Tetrahydrofolate. 10-Formyltetrahydrofolate + NADP+ + H2O <=> Tetrahydrofolate + CO2 + NADPH + H+ (R00941, EC 1.5.1.6). Catalysed by formyltetrahydrofolate dehydrogenase: ALDH1L2 (106537922).
* 10-Formyltetrahydrofolate <=> Tetrahydrofolate. 10-Formyltetrahydrofolate + 5'-Phosphoribosylglycinamide <=> Tetrahydrofolate + 5'-Phosphoribosyl-N-formylglycinamide (R04325, EC 2.1.2.2). Catalysed by phosphoribosylamine--glycine ligase / phosphoribosylglycinamide formyltransferase / phosphoribosylformylglycinamidine cyclo-ligase: 106546638, 106552129.
* 10-Formyltetrahydrofolate <=> Tetrahydrofolate. 10-Formyltetrahydrofolate + 1-(5'-Phosphoribosyl)-5-amino-4-imidazolecarboxamide <=> Tetrahydrofolate + 1-(5'-Phosphoribosyl)-5-formamido-4-imidazolecarboxamide (R04560, EC 2.1.2.3). Catalysed by phosphoribosylaminoimidazolecarboxamide formyltransferase / IMP cyclohydrolase: ATIC (106542127).
* Glycine + S-Adenosyl-L-methionine => Sarcosine + S-Adenosyl-L-homocysteine. S-Adenosyl-L-methionine + Glycine <=> S-Adenosyl-L-homocysteine + Sarcosine (R00367, EC 2.1.1.20). Catalysed by glycine N-methyltransferase: GNMT (106538009).
* Folate => Tetrahydrofolate. Tetrahydrofolate + 2 NAD+ <=> Folate + 2 NADH + 2 H+ (R00937, EC 1.5.1.3). Catalysed by dihydrofolate reductase: DHFR.
* Folate => Tetrahydrofolate. Tetrahydrofolate + 2 NADP+ <=> Folate + 2 NADPH + 2 H+ (R00940, EC 1.5.1.3). Catalysed by dihydrofolate reductase: DHFR.
* Folate <=> Dihydrofolate. Dihydrofolate + NAD+ <=> Folate + NADH + H+ (R02235, EC 1.5.1.3). Catalysed by dihydrofolate reductase: DHFR.
* Folate <=> Dihydrofolate. Dihydrofolate + NADP+ <=> Folate + NADPH + H+ (R02236, EC 1.5.1.3). Catalysed by dihydrofolate reductase: DHFR.

Other genes on the map:
* GLDC (106540807): glycine cleavage system P protein (glycine dehydrogenase) [K00281; EC 1.4.4.2]
* 106554732: glycine cleavage system P protein (glycine dehydrogenase) [K00281; EC 1.4.4.2]
* 106553094: dihydrolipoyl dehydrogenase, mitochondrial [K00382; EC 1.8.1.4]
* GCSH (106555097): glycine cleavage system H protein [K02437]

Modules complete in this genome:
* C1-unit interconversion, eukaryotes (M00141)
* Betaine biosynthesis, choline => betaine (M00555)
* Glycine cleavage system (M00621)
* Betaine metabolism, animals, betaine => glycine (M00974)
